Selenocysteinyl-tRNA(Sec) biosynthesis in Neoasaia chiangmaiensis

Class: Aminoacyl-tRNA biosynthesis. Proteins placed by automatic annotation (unreviewed entries).

Sub-pathway: L-seryl-tRNA(Sec) from L-serine and tRNA(Sec)
Step 1 of 1: serine--tRNA ligase (EC 6.1.1.11). Genes: serS (A0U93_01665, A0A1U9KM81)
  tRNA(Ser) + L-serine + ATP = L-seryl-tRNA(Ser) + AMP + diphosphate + H(+) [RHEA:12292]
  tRNA(Sec) + L-serine + ATP = L-seryl-tRNA(Sec) + AMP + diphosphate + H(+) [RHEA:42580]
